Path2Models BMID000000140833: Betalain biosynthesis
Organism: Populus trichocarpa
2 reactions and 6 genes.
The model assigns no subsystems; reactions are grouped by the KEGG pathway of their KEGG reaction, so a group may be only a fragment of its pathway. Arrows are two-way because the pipeline did not curate directions.

1. 3,4-Dihydroxy-L-phenylalanine:oxygen 4,5-oxidoreductase (recyclizing) (MNXR56731_i), EC 1.13.11.-, 1.13.11.29
   H(+) + 4-(L-Alanin-3-yl)-2-hydroxy-cis,cis-muconate 6-semialdehyde ⇌ L-dopa zwitterion + dioxygen  (intracellular)
   Genes: POPTR_831223

2. 3,4-Dihydroxy-L-phenylalanine carboxy-lyase (MNXR159_i), EC 4.1.1.25, 4.1.1.28
   H(+) + L-dopa zwitterion ⇌ CO(2) + dopamine  (intracellular)
   Genes: POPTR_555516 or POPTR_571156 or POPTR_576951 or POPTR_816969 or POPTR_789810

Genes: POPTR_555516, POPTR_571156, POPTR_576951, POPTR_816969, POPTR_789810, POPTR_831223